Organism: Perca flavescens. Proteins placed by automatic annotation (unreviewed entries).

Sub-pathway: UDP-alpha-D-glucuronate from UDP-alpha-D-glucose
Step 1 of 1: UDP-glucose 6-dehydrogenase (EC 1.1.1.22). Genes: EPR50_G00017010 (A0A484DL08)
  UDP-alpha-D-glucose + 2 NAD(+) + H2O = UDP-alpha-D-glucuronate + 2 NADH + 3 H(+) [RHEA:23596]

Pathway: UDP-alpha-D-glucuronate biosynthesis (nucleotide-sugar biosynthesis) in Perca flavescens.
